Glycerol degradation via glycerol kinase pathway in Pseudomonas kribbensis

Class: Polyol metabolism. Proteins placed by automatic annotation (unreviewed entries).

Sub-pathway: sn-glycerol 3-phosphate from glycerol
Step 1 of 1: glycerol kinase (EC 2.7.1.30). Genes: glpK (DLD99_22890, A0A345RV88)
  glycerol + ATP = sn-glycerol 3-phosphate + ADP + H(+) [RHEA:21644]
